Organism: Acetobacter tropicalis. Proteins placed by automatic annotation (unreviewed entries).

Sub-pathway: alpha-ribazole from 5,6-dimethylbenzimidazole
Step 1 of 2: nicotinate-nucleotide--dimethylbenzimidazole phosphoribosyltransferase (EC 2.4.2.21). Genes: cobT (AtDm6_1672, A0A094YPH6)
  5,6-dimethylbenzimidazole + nicotinate beta-D-ribonucleotide = alpha-ribazole 5'-phosphate + nicotinate + H(+) [RHEA:11196]

Pathway: alpha-ribazole biosynthesis (nucleoside biosynthesis) in Acetobacter tropicalis.
